Regulon: LOC103856435 targets (part 2 of 2)
Species: Brassica rapa
Database: PlantRegMap

Genes with the motif in their promoter, continued:
LOC103832824 LOC103853589 LOC103829731 LOC103865814 LOC103827669 LOC103869439 LOC103847131 LOC103874085 LOC103835349 LOC103855338 LOC103861358 LOC103830776 LOC103855404 LOC103874468 LOC103852875 LOC103835138 LOC103849207 LOC103866285 LOC103831982 LOC103866369 LOC103839220 LOC103849718 LOC103851251 LOC103862051 LOC103860783
LOC103873460 LOC103841599 LOC103838960 LOC103844839 LOC103858397 LOC103859711 LOC103833554 LOC103855996 LOC103857160 LOC103858128 LOC103842156 LOC103857387 LOC103843822 LOC103848059 LOC103838363 LOC103861918 LOC103828324 LOC103855284 LOC103858469 LOC103860134 LOC103833792 LOC103845186 LOC103842238 LOC103873688 LOC103855677
LOC103840935 LOC103839445 LOC103859563 LOC103836913 LOC103862755 LOC103875142 LOC103841963 LOC103851843 LOC103864930 LOC103843670 LOC103840733 LOC103866375 LOC103856149 LOC103828621 LOC103872061 LOC103842079 LOC103870177 LOC103846536 LOC103838222 LOC103836307 LOC103873745 LOC103865104 LOC103863905 LOC103871751 LOC103829997
LOC103839309 LOC103871980 LOC103861995 LOC103827923 LOC103853435 LOC103848887 LOC103848578 LOC103867229 LOC103832899 LOC103850859 LOC103875429 LOC103864508 LOC103873307 LOC103844002 LOC103848190 LOC103868064 LOC103838364 LOC103844456 LOC103866932 LOC103866440 LOC103837292 LOC103862400 LOC103847676 LOC103842860 LOC103852319
LOC103852683 LOC103870062 LOC103840059 LOC103847196 LOC103873981 LOC103863101 LOC103843948 LOC103866879 LOC103842288 LOC103860908 LOC103836090 LOC103851173 LOC103843084 LOC103830841 LOC103873628 LOC103858965 LOC103869086 LOC103829575 LOC103864306 LOC103862758 LOC103859539 LOC103832903 LOC103855445 LOC103862459 LOC103848058
LOC103843566 LOC103830064 LOC103840583 LOC103864493 LOC103873774 LOC103851954 LOC103853883 LOC103870249 LOC103866837 LOC103857960 LOC103870762 LOC103855509 LOC103854926 LOC103849243 LOC103843557 LOC103845638 LOC103867753 LOC103854464 LOC103838700 LOC103837470 LOC103844879 LOC103843954 LOC103871950 LOC103862811 LOC103838526
LOC103852562 LOC103870240 LOC103828092 LOC103837018 LOC103853333 LOC103860420 LOC103867842 LOC103864632 LOC103864562 LOC103829182 LOC103829679 LOC103872249 LOC103865031 LOC103870689 LOC103838966 LOC103856580 LOC103842074 LOC103836518 LOC103858070 LOC103843012 LOC103845889 LOC103849897 LOC103857281 LOC103837042 LOC103875298
LOC103830074 LOC103850694 LOC103828956 LOC103861720 LOC103837238 LOC103870152 LOC103855747 LOC103874111 LOC103866423 LOC103842499 LOC103837287 LOC103829509 LOC103837113 LOC103873490 LOC103849754 LOC103849166 LOC103850234 LOC103867416 LOC103846384 LOC103839558 LOC103852506 LOC103857406 LOC103866559 LOC103850813 LOC103827805
LOC103865752 LOC103844106 LOC103870219 LOC103839624 LOC103861183 LOC103844497 LOC103839677 LOC103872943 LOC103863896 LOC103859955 LOC103862697 LOC103859270 LOC103853601 LOC103856727 LOC103861331 LOC103870325 LOC103864818 LOC103836295 LOC103850811 LOC103842823 LOC103836348 LOC103872300 LOC103864661 LOC103843066 LOC103836320
LOC103861804 LOC103843524 LOC103853092 LOC103842668 LOC103868724 LOC103834939 LOC103842208 LOC103849915 LOC103848087 LOC103837171 LOC103843901 LOC103828062 LOC103842988 LOC103874234 LOC103832267 LOC103870445 LOC103833045 LOC103870898 LOC103858280 LOC103870981 LOC103873634 LOC103849310 LOC103868615 LOC103846112 LOC103867994
LOC103846614 LOC103838241 LOC103833878 LOC103860690 LOC103869654 LOC103836911 LOC103867319 LOC103832468 LOC103847370 LOC103857620 LOC103837907 LOC103839565 LOC103848808 LOC103838934 LOC103829175 LOC103837720 LOC103856316 LOC103846111 LOC103858903 LOC103847095 LOC103835459 LOC103866851 LOC103850030 LOC103837237 LOC103875129
LOC103869535 LOC103839778 LOC103862118 LOC103862963 LOC103827753 LOC103851688 LOC103852663 LOC103840289 LOC103841891 LOC103853536 LOC103859874 LOC103850536 LOC103872817 LOC103837930 LOC103865431 LOC103835234 LOC103852709 LOC103829837 LOC103864364 LOC103862855 LOC103863728 LOC103858194 LOC103870866 LOC103840947 LOC103870514
LOC103870412 LOC103844889 LOC103835038 LOC103850248 LOC103855215 LOC103855784 LOC103840887 LOC103842126 LOC103871915 LOC103846517 LOC103866494 LOC103871739 LOC103851844 LOC103851762 LOC103830543 LOC103859451 LOC103835388 LOC103851284 LOC103853729 LOC103840395 LOC103851961 LOC103853924 LOC103874836 LOC103840872 LOC103864620
LOC103832796 LOC103833152 LOC103828566 LOC103845763 LOC103839688 LOC103836310 LOC103859136 LOC103836846 LOC103832645 LOC103858432 LOC103859709 LOC103854943 LOC103861392 LOC103872279 LOC103839235 LOC103869157 LOC103829008 LOC103850465 LOC103871324 TRNAQ-UUG LOC103830288 LOC103861295 LOC103874127 LOC103846553 LOC103827845
LOC103840291 LOC103849186 LOC103849781 LOC103842132 LOC103872476 LOC103853694 LOC103865368 LOC103851857 LOC103866472 LOC103856662 LOC103827871 LOC103846806 LOC103853965 LOC103870554 LOC103867230 LOC103851819 LOC103874261 LOC103840437 LOC103861276 LOC103855490 LOC103857277 TRNAD-GUC LOC103854774 LOC103861626 LOC103830639
LOC103849633 LOC103851594 TRNAR-ACG LOC103847765 LOC103863845 LOC103858955 LOC103843985 LOC103852104 LOC103875215 LOC103837471 LOC103841293 LOC103832225 LOC103845349 LOC103831353 LOC103846644 LOC103844213 LOC103868747 LOC103827765 LOC103844508 LOC103870945 LOC103857442 LOC103835189 LOC103841984 LOC103849220 LOC103847994
LOC103870317 LOC103872969 LOC103830483 LOC103860310 LOC103827597 LOC103859830 LOC103852185 LOC103829573 LOC103863576 LOC103859733 LOC103829729 LOC103850571 LOC103848936 LOC103873303 LOC103871485 LOC103827518 LOC103829656 LOC103864032 LOC103844778 LOC103829831 LOC103830252 LOC103827853 LOC103837465 LOC103871124 LOC103861151
LOC103854035 LOC103837722 LOC103827836 LOC103873505 LOC103844624 LOC103842486 LOC103873980 LOC103874728 LOC103865877 LOC103874487 LOC103840290 LOC103834333 LOC103838846 LOC103866271 LOC103828654 LOC103853802 LOC103858157 LOC103828760 LOC103832509 LOC103874577 LOC103829524 LOC103834826 LOC103874794 LOC103827570 LOC103859515
LOC103868080 LOC103854129 LOC103854426 LOC103833548 LOC103874978 LOC103872353 LOC103871873 LOC103838245 LOC103865846 LOC103853120 LOC103861311 LOC103860916 LOC103828791 LOC103847649 LOC103850445 LOC103828754 LOC103840116 LOC103839268 LOC103827716 LOC103840003 LOC103875131 LOC103874479 LOC103851737 LOC103867882 LOC103853510
LOC103874212 LOC103864815 LOC103841693 LOC103867988 LOC103863114 LOC103872841 LOC103834915 LOC103836768 LOC103858905 LOC103848916 LOC103853419 LOC103856798 LOC103827708 LOC103846199 LOC103849236 LOC103849715 LOC103839348 LOC103865132 LOC103843389 LOC103865514 LOC103844224 LOC103862493 LOC103834117 LOC103871143 LOC103831067
LOC103857169 LOC103873555 LOC103845469 LOC103864408 LOC103833845 LOC103858127 LOC103830936 LOC103849526 LOC103837964 LOC103862862 LOC103865211 LOC103855607 LOC103848648 LOC103851997 LOC103848972 LOC103875441 LOC103829080 LOC103833617 LOC103855159 LOC103864932 LOC103869415 LOC103852505 LOC103840247 LOC103854463 LOC103851408
LOC103866405 LOC103836025 LOC103828188 LOC103829796 LOC103837236 LOC103829786 LOC103839789 LOC103864039 LOC103862810 LOC103853406 LOC103866028 LOC103869307 LOC103872758 LOC103830723 LOC103854974 LOC103834171 LOC103862876 LOC103858252 LOC103852906 LOC103836945 LOC103866477 LOC103836876 LOC103864921 LOC103863462 LOC103866496
LOC103859710 LOC103837296 LOC103859353 LOC103869459 LOC103856820 LOC103847680 LOC103874518 TRNAP-UGG LOC103841435 LOC103864298 LOC103858751 LOC103855799 LOC103863612 LOC103843109 LOC103871328 LOC103861070 LOC103871311 LOC103865058 LOC103859440 LOC103862737 LOC103838353 LOC103834761 LOC103853183 LOC103864895 LOC103837068
LOC103858316 LOC103865095 LOC103855590 LOC103856607 LOC103858888 LOC103870282 LOC103863454 LOC103833186 LOC103844979 LOC103830952 LOC103848949 LOC103865466 LOC103851815 LOC103851691 LOC103856961 LOC103831875 LOC103839599 LOC103872697 LOC103852873 LOC103833149 LOC103831870 LOC103838656 LOC103857751 LOC103856508 LOC103844249
LOC103846911 LOC103866875 LOC103840686 LOC103845353 LOC103848223 LOC103853211 LOC103864452 LOC103849264 LOC103846721 LOC103843815 LOC103843000 LOC103851470 LOC103867716 LOC103832884 LOC103863829 LOC103863196 LOC103853765 LOC103837274 LOC103841832 LOC103859465 LOC103858211 LOC103834355 LOC103845209 LOC103872235 LOC103839832
LOC103865880 LOC103852622 LOC103842899 LOC103872350 LOC103852045 LOC103867016 LOC103853703 LOC103863740 LOC103861505 LOC103836575 LOC103873389 LOC103827893 LOC103860765 LOC103849354 LOC103838565 LOC103869860 LOC103854801 LOC103830662 LOC103859953 LOC103865899 LOC103847229 LOC103857569 LOC103842624 LOC103851648 LOC103872108
LOC103842572 LOC103867419 LOC103867544 LOC103873262 LOC103838768 LOC103856985 LOC103852278 LOC103839697 LOC103851750 LOC103843601 LOC103870501 LOC103828107 LOC103853257 LOC103846701 LOC103873006 LOC103857641 LOC103864337 LOC103837524 LOC103860601 LOC103862698 LOC103829236 LOC103840762 LOC103875444 LOC103858522 LOC103841058
LOC103849980 LOC103873192 LOC103848944 LOC103840501 LOC103842619 LOC103850082 LOC103834089 LOC103870247 LOC103838962 LOC103872804 LOC103832083 LOC103840096 LOC103838731 LOC103863825 LOC103850078 LOC103863243 LOC103853618 LOC103841358 LOC103830045 LOC103835719 LOC103871993 LOC103863338 LOC103870318 LOC103859134 LOC103834295
LOC103828202 LOC103845887 LOC103844806 LOC103834968 LOC103867864 LOC103831021 LOC103869868 LOC103844372 LOC103838131 LOC103831779 LOC103837875 LOC103871786 LOC103827989 LOC103861474 LOC103846420 LOC103872789 LOC103836781 LOC103847216 LOC103839843 LOC103854772 LOC103839531 LOC103851111 LOC103860251 LOC103836162 LOC103827709
LOC103835372 LOC103837384 LOC103842618 LOC103871217 LOC103871674 LOC103861370 LOC103831607 LOC103840307 LOC103846039 LOC103870347 LOC103853655 LOC103866064 LOC103874362 LOC103831456 LOC103847883 LOC103849189 LOC103830798 LOC103838871 LOC103861233 LOC103850999 LOC103852011 LOC103851244 LOC103843740 LOC103849522 LOC103848085
LOC103851278 LOC103869838 LOC103835761 LOC103851392 LOC103851296 LOC103859740 LOC103836875 LOC103845202 LOC103850027 LOC103857745 LOC103829310 LOC103836680 LOC103867018 LOC103832370 LOC103874649 LOC103830583 LOC103837598 LOC103837668 LOC103873000 LOC103838391 LOC103863893 LOC103874314 LOC103831591 LOC103840504 LOC103859648
LOC103853580 LOC103849843 LOC103865620 LOC103874605 LOC103855249 LOC103859300 LOC103837314 LOC103828394 LOC103847312 LOC103828167 LOC103873602 LOC103872561 LOC103863564 LOC103871691 LOC103869584 LOC103874336 LOC103853629 LOC103843832 LOC103845915 LOC103872204 LOC103836699 LOC103857952 LOC103830168 LOC103861847 LOC103841528
LOC103864609 LOC103827614 LOC103845567 LOC103873345 LOC103865855 LOC103866493 LOC103834776 LOC103855141 LOC103850308 LOC103856667 LOC103827844 LOC103827578 LOC103852127 LOC103860827 LOC103854329 LOC103849176 LOC103857501 LOC103857595 LOC103865739 LOC103860535 LOC103839643 LOC103856912 LOC103873953 LOC103847180 LOC103843596
LOC103865024 LOC103838706 LOC103855064 LOC103867981 LOC103871543 LOC103873161 LOC103858922 LOC103858468 LOC103851943 LOC103866361 LOC103845121 LOC103875366 LOC103859184 LOC103867611 LOC103865738 LOC103871676 LOC103853104 LOC103870285 LOC103840639 LOC103843619 LOC103847563 LOC103875456 LOC103830646 LOC103851422 LOC103870516
LOC103840774 LOC103871180 LOC103831106 LOC103865497 LOC103847971 LOC103844872 LOC103840007 LOC103854929 LOC103839928 LOC103836856 LOC103854394 LOC103870709 LOC103868830 LOC103874304 LOC103869469 LOC103874231 LOC103869379 LOC103857095 LOC103864302 LOC103867436 LOC103872048 LOC103831928 LOC103841403 LOC103834842 LOC103834305
LOC103863593 LOC103864834 LOC103847161 LOC103859652 LOC103829287 LOC103849375 LOC103844685 LOC103841026 LOC103829635 LOC103846435 LOC103867194 LOC103865425 LOC103863949 LOC103835858 LOC103831374 TRNAQ-CUG LOC103867185 LOC103860069 LOC103875222 LOC103851407 LOC103842105 LOC103856363 LOC103855810 LOC103848377 LOC103870754
LOC103870316 LOC103854284 LOC103841294 LOC103837679 LOC103839473 LOC103836005 LOC103832257 LOC103856970 LOC103864674 LOC103873891 LOC103871783 LOC103864599 LOC103831695 LOC103849868 LOC103874929 LOC103836051 LOC103849907 LOC103843210 LOC103863238 LOC103858507 LOC103832733 LOC103857547 LOC103853449 LOC103870640 LOC103861371
LOC103859933 LOC103866487 LOC103872942 LOC103860624 LOC103845612 LOC103828161 LOC103858718 LOC103856054 LOC103827609 LOC103871247 LOC103870620 LOC103858911 LOC103861152 LOC103847993 LOC103864134 LOC103860280 LOC103832614 LOC103870728 LOC103847390 LOC103845420 LOC103873369 LOC103871965 LOC103845619 LOC103829705 LOC103834479
LOC103851022 LOC103846602 LOC103836783 LOC103873681 LOC103874481 LOC103873016 TRNAE-UUC LOC103871289 LOC103831812 LOC103844244 LOC103874457 LOC103862332 LOC103869019 LOC103855217 LOC103841428 LOC103838593 LOC103863882 LOC103843423 TRNAP-CGG LOC103859201 LOC103839519 LOC103859888 LOC103841144 LOC103846142 LOC103852049
LOC103861945 LOC103833664 LOC103850468 LOC103861513 LOC103850379 LOC103834076 LOC103860285 LOC103867220 LOC103875196 LOC103828671 LOC103869627 LOC103833273 LOC103860142 LOC103841644 LOC103872460 LOC103859825 LOC103867190 LOC103828778 LOC103840880 LOC103850964 LOC103868887 LOC103866535 LOC103846563 LOC103854686 LOC103830177
LOC103855399 LOC103872056 LOC103832964 LOC103861192 LOC103866443 LOC103845755 LOC103866364 LOC103873075 LOC103860607 LOC103833015 LOC103863551 LOC103829919 LOC103869684 LOC103860192 LOC103854096 LOC103857028 LOC103862705 LOC103840195 LOC103864213 LOC103872587 LOC103828844 LOC103835099 LOC103853737 LOC103841287 LOC103867052
LOC103855534 LOC103854178 LOC103828152 LOC103835269 LOC103839674 LOC103873510 LOC103872724 LOC103831890 LOC103866083 LOC103847218 LOC103834886 LOC103845510 LOC103871669 LOC103869467 LOC103832977 LOC103845402 LOC103839390 LOC103830213 LOC103865401 LOC103856490 LOC103833494 LOC103856586 LOC103833037 LOC103868560 LOC103850827
LOC103860506 LOC103833587 LOC103857312 LOC103844279 LOC103848589 LOC103861057 LOC103845211 LOC103842070 LOC103875237 LOC103854509 LOC103869659 LOC103831155 LOC103249160 LOC103866394 LOC103855704 LOC103851516 LOC103867135 LOC103844346 LOC103870788 LOC103844016 LOC103844606 LOC103861524 LOC103855321 LOC103827579 LOC103862253
LOC103834574 LOC103869489 LOC103870446 LOC103836999 LOC103864295 LOC103861267 LOC103873078 LOC103861003 LOC103836196 LOC103831084 LOC103837758 LOC103872246 LOC103840721 LOC103841143 LOC103851611 LOC103861563 LOC103855627 LOC103839786 LOC103844339 LOC103870417 LOC103871732 LOC103862195 LOC103864556 LOC103871465 LOC103832053
LOC103844904 LOC103866128 LOC103865695 LOC103838448 LOC103828126 LOC103849300 LOC103832112 LOC103858774 LOC103874531 LOC103836905 LOC103845335 LOC103828106 LOC103827647 LOC103865026 LOC103845107 LOC103833720 LOC103842735 LOC103852865 LOC103834974 LOC103847128 LOC103873337 LOC103846214 LOC103841444 LOC103860224 LOC103852726
LOC103832608 LOC103846509 LOC103846122 LOC103856152 LOC103829643 LOC103828501 LOC103865594 LOC103841973 LOC103870189 LOC103839812 LOC103848541 LOC103831226 LOC103852377 LOC103840822 LOC103842210 LOC103853024 LOC103859684 LOC103857032 LOC103854639 LOC103859637 LOC103838216 LOC103837246 LOC103832135 LOC103859083 LOC103844585
TRNAV-AAC LOC103874928 LOC103850443 LOC103845492 LOC103834290 LOC103859746 LOC103840940 LOC103868035 LOC103874969 LOC103833740 LOC103832823 LOC103835141 LOC103845087 LOC103841260 LOC103861509 LOC103845574 LOC103831017 LOC103848948 LOC103867102 LOC103870696 LOC103870804 LOC103870111 LOC103827978 LOC103830536 LOC103870408
LOC103843202 LOC103851821 LOC103873547 LOC103832703 LOC103859001 LOC103831212 LOC103844184 LOC103849133 LOC103863646 LOC103870205 LOC103870869 LOC103856468 LOC103856299 LOC103840857 LOC103861426 LOC103871531 LOC103846801 LOC103850960 LOC103836850 LOC103829639 LOC103871544 LOC103827869 LOC103866823 LOC103862934 LOC103843558
LOC103861029 LOC103830881 LOC103863497 LOC103845772 LOC103843108 LOC103868306 LOC103831976 LOC103866344 LOC103873076 LOC103874401 LOC103871518 LOC103828032 LOC103840776 TRNAP-AGG LOC103839750 LOC103844985 LOC103852496 LOC103861349 LOC103852003 LOC103873595 TRNAS-AGA LOC103851629 LOC103865805 LOC103840785 LOC103830823
LOC103857090 LOC103831347 LOC103833646 LOC103834997 LOC103835675 LOC103855840 LOC103840338 LOC103867233 LOC103866351 LOC103844263 LOC103844618 LOC103874687 LOC103856516 LOC103837172 LOC103835239 LOC103836517 LOC103840861 LOC103861415 LOC103872143 LOC103865360 LOC103839967 LOC103865884 LOC103845839 LOC103843729 LOC103843807
LOC103831370 LOC103866258 LOC103846738 LOC103841359 LOC103838528 LOC103866599 LOC103855110 LOC103855129 LOC103846117 LOC103844117 LOC103842489 LOC103839569 LOC103865927 LOC103868874 LOC103842935 LOC103871402 LOC103845833 LOC103865071 LOC103838835 TRNAK-UUU LOC103833574 LOC103844457 LOC103854204 LOC103873098 LOC103834413
LOC103865075 LOC103875073 LOC103855063 LOC103832266 LOC103841402 LOC103863867 LOC103868386 LOC103840695 LOC103867735 LOC103833143 LOC103844815 LOC103851245 LOC103865379 LOC103851198 LOC103838100 LOC103849083 LOC103852135 LOC103854008 LOC103855166 LOC103829654 LOC103845975 LOC103850332 LOC103872900 LOC103846491 LOC103874746
LOC103846554 LOC103864038 LOC103839077 LOC103871196 LOC103871742 LOC103836198 LOC103837918 LOC103860655 LOC103839579 LOC103834972 LOC103856729 LOC103838432 LOC103833670 LOC103867628 LOC103860631 LOC103844861 LOC103828303 LOC103835788 LOC103836958 LOC103856732 LOC103860643 LOC103863561 LOC103865484 LOC103833955 LOC103855625
LOC103867191 LOC103866661 LOC103857155 LOC103875125 LOC103835875 LOC103852220 LOC103827687 LOC103844532 LOC103849699 LOC103853956 LOC103868916 LOC103853612 LOC103845786 LOC103837105 LOC103847025 LOC103857958 LOC103863310 LOC103856492 LOC103855919 TRNAT-UGU LOC103866867 LOC103851098 LOC103864006 LOC103837957 LOC103871781
LOC103848119 LOC103834904 LOC103856917 LOC103870279 LOC103846278 LOC103839964 LOC103841813 LOC103842522 LOC103872983 LOC103858415 LOC103873333 LOC103843823 LOC103850084 LOC103869673 LOC103835405 TRNAR-CCU LOC103867653 LOC103827690 LOC103832125 LOC103847762 LOC103845273 LOC103851298 LOC103868680 LOC103835925 LOC103831128
LOC103867826 LOC103837735 LOC103844930 LOC103863544 LOC103855525 LOC103862666 LOC103858351 LOC103869674 LOC103866566 LOC103844451 LOC103848740 LOC103845511 LOC103845153 LOC103851707 LOC103839887 LOC103828035 LOC103835596 LOC103827652 LOC103837064 LOC103851094 LOC103842023 LOC103849095 LOC103842915 LOC103852064 LOC103870886
LOC103873222 LOC103870694 LOC103847300 LOC103831235 LOC103857048 LOC103847383 LOC103841116 LOC103829489 LOC103847855 LOC103830842 LOC103848406 LOC103868269 LOC103831800 LOC103874869 LOC103874039 LOC103831927 LOC103834068 LOC103861721 LOC103846427 LOC103873710 LOC103852074 LOC103858234 LOC103834769 LOC103838804 LOC103830873
LOC103839636 LOC103861001 LOC103844440 LOC103862903 LOC103843961 LOC103868005 LOC103872563 LOC103867616 LOC103840430 LOC103849565 LOC103834446 LOC103865252 LOC103865532 LOC103849439 LOC103838623 LOC103849898 LOC103833668 LOC103833536 LOC103837305 LOC103862360 LOC103839221 LOC103835776 LOC103832785 LOC103843318 LOC103865291
LOC103838729 LOC103829807 LOC103841306 LOC103870512 LOC103829659 LOC103847881 LOC103835021 LOC103861386 LOC103864281 LOC103855014 LOC103870894 LOC103834465 LOC103846089 LOC103872022 LOC103828659 LOC103861601 LOC103855025 LOC103858433 LOC103848991 LOC103836963 LOC103865595 LOC103850012 LOC103842784 LOC103865448 LOC103831887
LOC103850316 LOC103869828 LOC103856650 LOC103871722 LOC103864819 LOC103839126 LOC103874956 LOC103867412 LOC103831705 LOC103841201 LOC103873948 LOC103847506 LOC103869881 LOC103852998 LOC103840199 LOC103851162 LOC103832284 LOC103847152 LOC103844358 LOC103831400 LOC103871571 LOC103874680 LOC103833478 LOC103831407 LOC103872544
LOC103830415 LOC103846026 LOC103864491 LOC103860559 LOC103836006 LOC103832133 LOC103863373 LOC103861660 LOC103838362 LOC103848259 LOC103854091 LOC103857602 LOC103874240 LOC103871746 LOC103855216 LOC103845719 LOC103841463 LOC103836309 LOC103838229 LOC103873213 LOC103874946 LOC103869351 LOC103828133 LOC103852387 LOC103855447
LOC103854194 LOC103863998 LOC103850527 LOC103835730 LOC103830672 LOC103874777 LOC103829225 LOC103852365 LOC103832086 LOC103870227 LOC103828708 LOC103841238 LOC103828397 LOC103852736 LOC103862476 LOC103837278 LOC103836243 LOC103872236 LOC103859098 LOC103871802 LOC103852295 LOC103829689 LOC103874020 LOC103863908 LOC103828195
LOC103862631 LOC103868660 LOC103867799 LOC103837104 LOC103852928 LOC103851275 LOC103852543 LOC103859797 LOC103846447 LOC103857069 LOC103839005 LOC103830499 LOC103866479 LOC103835621 LOC103851021 LOC103865642 LOC103854263 LOC103861581 LOC103869715 LOC103842266 LOC103834893 LOC103865148 LOC103834077 LOC103862478 LOC103828068
LOC103838651 LOC103828412 LOC103850667 LOC103863289 LOC103867348 LOC103839417 LOC103833392 LOC103855782 LOC103831273 LOC103839265 LOC103852105 LOC103827504 LOC103857631 LOC103874849 LOC103865463 LOC103864936 LOC103859056 LOC103834850 LOC103860592 LOC103846597 LOC103865452 LOC103858904 LOC103848797 LOC103834549 LOC103842249
LOC103855734 LOC103830730 LOC103843836 LOC103846680 LOC103842554 LOC103873983 LOC103857255 LOC103847201 LOC103851773 LOC103859385 LOC103853098 LOC103856668 LOC103862044 LOC103856783 LOC103850338 LOC103853276 LOC103833661 LOC103867540 LOC103874120 LOC103855856 LOC103831785 LOC103867184 LOC103841558
